AGORA2 Streptococcus oralis subsp tigurinus 1366: Vitamin B2 metabolism
Organism: Streptococcus oralis subsp tigurinus 1366
4 reactions and 4 genes.

1. Ferroxidase, EC 1.16.3.1
   4 Fe2+ + 4 proton + O2 → 4 Fe3+ + 2 Water  (cytosol)
   Genes: H353_RS10930

2. GTP diphosphokinase, EC 2.7.6.5
   ATP + GTP → AMP + Guanosine 3-diphosphate 5-triphosphate + proton  (cytosol)
   Genes: H353_RS11195 or H353_RS16610

3. Riboflavin Kinase, EC 2.7.1.26
   ATP + Riboflavin → ADP + FMN + proton  (cytosol)
   Genes: H353_RS16805 and H353_RS16805

4. FMN Adenylyltransferase, EC 2.7.7.2
   ATP + FMN + proton → Flavin adenine dinucleotide oxidized + Diphosphate  (cytosol)
   Genes: H353_RS16805 and H353_RS16805

Genes: H353_RS10930, H353_RS16805, H353_RS11195, H353_RS16610